# Polyketide sugar unit biosynthesis - Leifsonia shinshuensis
KEGG pathway lse00523
Organism: Leifsonia shinshuensis (Prokaryotes > Bacteria > Actinomycetota > Leifsonia)
Derived from the reference map by orthology, which does not show that the pathway is active here.
Only part of this genome's gene assignments is listed here.
Class: Metabolism > Metabolism of terpenoids and polyketides

dTDP-L-Rha biosynthesis, Glc-1P => dTDP-L-Rha (module M00793, complete in this genome):
(1) D-Glucose 1-phosphate => dTDP-glucose. dTTP + D-Glucose 1-phosphate <=> Diphosphate + dTDP-glucose (R02328, EC 2.7.7.24). Catalysed by glucose-1-phosphate thymidylyltransferase: rfbA (F1C12_08100).
(2) dTDP-glucose => dTDP-4-oxo-6-deoxy-D-glucose. dTDP-glucose <=> dTDP-4-oxo-6-deoxy-D-glucose + H2O (R06513, EC 4.2.1.46). Catalysed by dTDP-glucose 4,6-dehydratase: rfbB (F1C12_08110).
(3) dTDP-4-oxo-6-deoxy-D-glucose <=> dTDP-4-dehydro-beta-L-rhamnose (R06514, EC 5.1.3.13). Catalysed by dTDP-4-dehydrorhamnose 3,5-epimerase: F1C12_08105.
(4) dTDP-4-dehydro-beta-L-rhamnose => dTDP-L-rhamnose. dTDP-L-rhamnose + NADP+ <=> dTDP-4-dehydro-beta-L-rhamnose + NADPH + H+ (R02777, EC 1.1.1.133). Catalysed by dTDP-4-dehydrorhamnose reductase: rfbD (F1C12_08115).

Modules complete in this genome:
  dTDP-L-Rha biosynthesis, Glc-1P => dTDP-L-Rha (M00793)
